Organism: Zoogloea dura. Proteins placed by automatic annotation (unreviewed entries).

Sub-pathway: CO(2) and NH(3) from urea (urease route)
Step 1 of 1: urease (EC 3.5.1.5). Genes: ureB (HHL15_17940, A0A848G905), ureA (HHL15_17945, A0A848GB62), ureC (HHL15_17935, A0A848GDV9)
  urea + 2 H2O + H(+) = hydrogencarbonate + 2 NH4(+) [RHEA:20557]

Pathway: urea degradation (nitrogen metabolism) in Zoogloea dura.
